# Two-component system - Christiangramia salexigens
KEGG pathway grl02020
Organism: Christiangramia salexigens (Prokaryotes > Bacteria > Bacteroidota > Christiangramia)
Derived from the reference map by orthology, which does not show that the pathway is active here.
Class: Environmental Information Processing > Signal transduction

Two-component signal transduction systems enable bacteria to sense, respond, and adapt to changes in their environment or in their intracellular state. Each two-component system consists of a sensor protein-histidine kinase (HK) and a response regulator (RR). In the prototypical two-component pathway, the sensor HK phosphorylates its own conserved His residue in response to a signal(s) in the environment. Subsequently, the phosphoryl group of HK is transferred onto a specific Asp residue on the RR. The activated RR can then effect changes in cellular physiology, often by regulating gene expression. Two-component pathways thus often enable cells to sense and respond to stimuli by inducing changes in transcription.

## Interactions and regulation (reference wiring, genes placed by orthology)
  Orthophosphate is linked to LPB144_00610 [phoR]/LPB144_08615 [phoR] (relation type not given).
  LPB144_00610 [phoR]/LPB144_08615 [phoR] activates LPB144_08620 [phoB1] by phosphorylation.
  LPB144_01290 [nisR] induces expression of LPB144_01290 [nisR].

## Genes
  LPB144_00610: two-component sensor histidine kinase [K07636; EC 2.7.13.3]
  LPB144_08615: two-component sensor histidine kinase [K07636; EC 2.7.13.3]
  LPB144_08620: DNA-binding response regulator [K07658]
  LPB144_01860: protein sphX [K02040]
  LPB144_11975: hypothetical protein [K07796]
  LPB144_11980: efflux transporter periplasmic adaptor subunit [K07798]
  LPB144_11970: cation transporter [K07787]
  LPB144_05985: heme A synthase [K02259; EC 1.17.99.9]
  LPB144_00485: chromosomal replication initiation protein DnaA [K02313]
  LPB144_01290: response regulator receiver protein [K20488]
  LPB144_11490: two-component sensor histidine kinase [K13532; EC 2.7.13.3]
  LPB144_05685: response regulator [K11615]
  LPB144_07910: response regulator [K07687]
  LPB144_07880: hypothetical protein [K07346]
  LPB144_06930: transcriptional regulator [K04751]
  LPB144_07015: glutamine synthetase type III [K01915; EC 6.3.1.2]
  LPB144_11455: sigma-54-dependent Fis family transcriptional regulator [K07713]
  LPB144_00890: short-chain fatty acid transporter [K02106]
  LPB144_03990: acetyl-CoA acetyltransferase [K00626; EC 2.3.1.9]
  LPB144_08725: RNA polymerase sigma-54 factor [K03092]
  LPB144_02300: histidine kinase [K13924; EC 2.1.1.80, 3.1.1.61]
  LPB144_02305: hypothetical protein [K11354; EC 2.7.13.3]
  LPB144_03875: Crp/Fnr family transcriptional regulator [K10914]
  LPB144_12935: glutaminase [K01425; EC 3.5.1.2]
  LPB144_05030: cytochrome ubiquinol oxidase subunit I [K00425; EC 7.1.1.7]
  LPB144_05025: cytochrome BD ubiquinol oxidase subunit II [K00426; EC 7.1.1.7]
  LPB144_08165: transporter [K12340]
  LPB144_11350: transporter [K12340]
  LPB144_11680: transporter [K12340]
  LPB144_02205: sugar transporter [K01991]
  LPB144_06735: sugar transporter [K01991]
  LPB144_08385: sugar transporter [K01991]
  LPB144_00480: protein-tyrosine-phosphatase [K25307; EC 3.1.3.48]
  LPB144_02210: tyrosine protein kinase [K16692; EC 2.7.10.3]
  LPB144_06730: sugar transporter [K16692; EC 2.7.10.3]
  LPB144_08380: tyrosine protein kinase [K16692; EC 2.7.10.3]
  LPB144_08435: UDP-N-acetylglucosamine 2-epimerase [K01791; EC 5.1.3.14]
  LPB144_05590: hypothetical protein [K23514]
